Organism: Coniella lustricola. Proteins placed by automatic annotation (unreviewed entries).

Sub-pathway: acetoacetate and fumarate from L-phenylalanine
Step 6 of 6: fumarylacetoacetase (EC 3.7.1.2). Genes: BD289DRAFT_378758 (A0A2T2ZTN9), BD289DRAFT_135527 (A0A2T3AFJ3)
  4-fumarylacetoacetate + H2O = acetoacetate + fumarate + H(+) [RHEA:10244]

Not placed at a step:
Other members. Genes: BD289DRAFT_371191 (A0A2T3A476), BD289DRAFT_370274 (A0A2T3A5K0), BD289DRAFT_368603 (A0A2T3A7S1), BD289DRAFT_361488 (A0A2T3AIB8)

Pathway: L-phenylalanine degradation (amino-acid degradation) in Coniella lustricola.
